Pathway: Fatty acid elongation - Myxocyprinus asiaticus (Chinese sucker)
KEGG pathway masi00062
Organism: Myxocyprinus asiaticus (Chinese sucker) (Eukaryotes > Animals > Fishes > Cypriniformes)
Derived from the reference map by orthology, which does not show that the pathway is active here.
Class: Metabolism > Lipid metabolism

[Fatty acid elongation in mitochondria (module M00085, complete in this genome)]
(1) Acyl-CoA + Acetyl-CoA => 3-Oxoacyl-CoA. Acyl-CoA + Acetyl-CoA <=> CoA + 3-Oxoacyl-CoA (R00391, EC 2.3.1.16). Catalysed by acetyl-CoA acyltransferase 2: acaa2 (127414512); acetyl-CoA acyltransferase: 127409668, 127415662.
(2) 3-Oxoacyl-CoA <=> (3S)-3-Hydroxyacyl-CoA. (3S)-3-Hydroxyacyl-CoA + NAD+ <=> 3-Oxoacyl-CoA + NADH + H+ (R01778, EC 1.1.1.211, 1.1.1.35). Catalysed by 3-hydroxyacyl-CoA dehydrogenase: hadh (127444097); enoyl-CoA hydratase / long-chain 3-hydroxyacyl-CoA dehydrogenase: hadhaa (127416366), 127455035.
(3) (3S)-3-Hydroxyacyl-CoA <=> trans-2,3-Dehydroacyl-CoA. (3S)-3-Hydroxyacyl-CoA <=> trans-2,3-Dehydroacyl-CoA + H2O (R02685, EC 4.2.1.17). Catalysed by enoyl-CoA hydratase: echs1 (127412081), 127414186; enoyl-CoA hydratase / long-chain 3-hydroxyacyl-CoA dehydrogenase: hadhaa, 127455035.
(4) trans-2,3-Dehydroacyl-CoA => Acyl-CoA. Acyl-CoA + NADP+ <=> trans-2,3-Dehydroacyl-CoA + NADPH + H+ (R07162, EC 1.3.1.38). Catalysed by mitochondrial enoyl-[acyl-carrier protein] reductase / trans-2-enoyl-CoA reductase: 127409923, 127415854, 127452634, 127454407.
(5) From the substrate of step 1: Butanoyl-CoA + Acetyl-CoA => 3-Oxohexanoyl-CoA. Acetyl-CoA + Butanoyl-CoA <=> CoA + 3-Oxohexanoyl-CoA (R01177, EC 2.3.1.16). Catalysed by acetyl-CoA acyltransferase 2: acaa2; acetyl-CoA acyltransferase: 127409668, 127415662.
(6) 3-Oxohexanoyl-CoA <=> (S)-Hydroxyhexanoyl-CoA. (S)-Hydroxyhexanoyl-CoA + NAD+ <=> 3-Oxohexanoyl-CoA + NADH + H+ (R04748, EC 1.1.1.211, 1.1.1.35). Catalysed by 3-hydroxyacyl-CoA dehydrogenase: hadh; enoyl-CoA hydratase / long-chain 3-hydroxyacyl-CoA dehydrogenase: hadhaa, 127455035.
(7) (S)-Hydroxyhexanoyl-CoA <=> trans-Hex-2-enoyl-CoA. (S)-Hydroxyhexanoyl-CoA <=> trans-Hex-2-enoyl-CoA + H2O (R04749, EC 4.2.1.17). Catalysed by enoyl-CoA hydratase: echs1, 127414186; enoyl-CoA hydratase / long-chain 3-hydroxyacyl-CoA dehydrogenase: hadhaa, 127455035.
(8) trans-Hex-2-enoyl-CoA => Hexanoyl-CoA. trans-Hex-2-enoyl-CoA + NADPH + H+ <=> Hexanoyl-CoA + NADP+ (R06985, EC 1.3.1.38). Catalysed by mitochondrial enoyl-[acyl-carrier protein] reductase / trans-2-enoyl-CoA reductase: 127409923, 127415854, 127452634, 127454407.
(9) Hexanoyl-CoA + Acetyl-CoA => 3-Oxooctanoyl-CoA. Hexanoyl-CoA + Acetyl-CoA <=> CoA + 3-Oxooctanoyl-CoA (R04747, EC 2.3.1.16). Catalysed by acetyl-CoA acyltransferase 2: acaa2; acetyl-CoA acyltransferase: 127409668, 127415662.
(10) 3-Oxooctanoyl-CoA <=> (S)-3-Hydroxyoctanoyl-CoA. (S)-3-Hydroxyoctanoyl-CoA + NAD+ <=> 3-Oxooctanoyl-CoA + NADH + H+ (R04745, EC 1.1.1.211, 1.1.1.35). Catalysed by 3-hydroxyacyl-CoA dehydrogenase: hadh; enoyl-CoA hydratase / long-chain 3-hydroxyacyl-CoA dehydrogenase: hadhaa, 127455035.
(11) (S)-3-Hydroxyoctanoyl-CoA <=> trans-Oct-2-enoyl-CoA. (S)-3-Hydroxyoctanoyl-CoA <=> trans-Oct-2-enoyl-CoA + H2O (R04746, EC 4.2.1.17). Catalysed by enoyl-CoA hydratase: echs1, 127414186; enoyl-CoA hydratase / long-chain 3-hydroxyacyl-CoA dehydrogenase: hadhaa, 127455035.
(12) trans-Oct-2-enoyl-CoA => Octanoyl-CoA. Octanoyl-CoA + NADP+ <=> trans-Oct-2-enoyl-CoA + NADPH + H+ (R03776, EC 1.3.1.38). Catalysed by mitochondrial enoyl-[acyl-carrier protein] reductase / trans-2-enoyl-CoA reductase: 127409923, 127415854, 127452634, 127454407.
(13) Octanoyl-CoA + Acetyl-CoA => 3-Oxodecanoyl-CoA. Octanoyl-CoA + Acetyl-CoA <=> CoA + 3-Oxodecanoyl-CoA (R03778, EC 2.3.1.16). Catalysed by acetyl-CoA acyltransferase 2: acaa2; acetyl-CoA acyltransferase: 127409668, 127415662.
(14) 3-Oxodecanoyl-CoA <=> (S)-Hydroxydecanoyl-CoA. (S)-Hydroxydecanoyl-CoA + NAD+ <=> 3-Oxodecanoyl-CoA + NADH + H+ (R04743, EC 1.1.1.211, 1.1.1.35). Catalysed by 3-hydroxyacyl-CoA dehydrogenase: hadh; enoyl-CoA hydratase / long-chain 3-hydroxyacyl-CoA dehydrogenase: hadhaa, 127455035.
(15) (S)-Hydroxydecanoyl-CoA <=> trans-Dec-2-enoyl-CoA. (S)-Hydroxydecanoyl-CoA <=> trans-Dec-2-enoyl-CoA + H2O (R04744, EC 4.2.1.17). Catalysed by enoyl-CoA hydratase: echs1, 127414186; enoyl-CoA hydratase / long-chain 3-hydroxyacyl-CoA dehydrogenase: hadhaa, 127455035.
(16) trans-Dec-2-enoyl-CoA => Decanoyl-CoA. Decanoyl-CoA + NADP+ <=> trans-Dec-2-enoyl-CoA + NADPH + H+ (R04753, EC 1.3.1.38). Catalysed by mitochondrial enoyl-[acyl-carrier protein] reductase / trans-2-enoyl-CoA reductase: 127409923, 127415854, 127452634, 127454407.
(17) Decanoyl-CoA + Acetyl-CoA => 3-Oxododecanoyl-CoA. Decanoyl-CoA + Acetyl-CoA <=> CoA + 3-Oxododecanoyl-CoA (R04742, EC 2.3.1.16). Catalysed by acetyl-CoA acyltransferase 2: acaa2; acetyl-CoA acyltransferase: 127409668, 127415662.
(18) 3-Oxododecanoyl-CoA <=> (S)-3-Hydroxydodecanoyl-CoA. (S)-3-Hydroxydodecanoyl-CoA + NAD+ <=> 3-Oxododecanoyl-CoA + NADH + H+ (R04741, EC 1.1.1.211, 1.1.1.35). Catalysed by 3-hydroxyacyl-CoA dehydrogenase: hadh; enoyl-CoA hydratase / long-chain 3-hydroxyacyl-CoA dehydrogenase: hadhaa, 127455035.
(19) (S)-3-Hydroxydodecanoyl-CoA <=> 2-trans-Dodecenoyl-CoA. (S)-3-Hydroxydodecanoyl-CoA <=> 2-trans-Dodecenoyl-CoA + H2O (R04170, EC 4.2.1.17). Catalysed by enoyl-CoA hydratase: echs1, 127414186; enoyl-CoA hydratase / long-chain 3-hydroxyacyl-CoA dehydrogenase: hadhaa, 127455035.
(20) 2-trans-Dodecenoyl-CoA => Lauroyl-CoA. Lauroyl-CoA + NADP+ <=> 2-trans-Dodecenoyl-CoA + NADPH + H+ (R03856, EC 1.3.1.38). Catalysed by mitochondrial enoyl-[acyl-carrier protein] reductase / trans-2-enoyl-CoA reductase: 127409923, 127415854, 127452634, 127454407.
(21) Lauroyl-CoA + Acetyl-CoA => 3-Oxotetradecanoyl-CoA. Lauroyl-CoA + Acetyl-CoA <=> CoA + 3-Oxotetradecanoyl-CoA (R03858, EC 2.3.1.16). Catalysed by acetyl-CoA acyltransferase 2: acaa2; acetyl-CoA acyltransferase: 127409668, 127415662.
(22) 3-Oxotetradecanoyl-CoA <=> (S)-3-Hydroxytetradecanoyl-CoA. (S)-3-Hydroxytetradecanoyl-CoA + NAD+ <=> 3-Oxotetradecanoyl-CoA + NADH (R04739, EC 1.1.1.211, 1.1.1.35). Catalysed by 3-hydroxyacyl-CoA dehydrogenase: hadh; enoyl-CoA hydratase / long-chain 3-hydroxyacyl-CoA dehydrogenase: hadhaa, 127455035.
(23) (S)-3-Hydroxytetradecanoyl-CoA <=> trans-Tetradec-2-enoyl-CoA. (S)-3-Hydroxytetradecanoyl-CoA <=> trans-Tetradec-2-enoyl-CoA + H2O (R04740, EC 4.2.1.17). Catalysed by enoyl-CoA hydratase: echs1, 127414186; enoyl-CoA hydratase / long-chain 3-hydroxyacyl-CoA dehydrogenase: hadhaa, 127455035.
(24) trans-Tetradec-2-enoyl-CoA => Tetradecanoyl-CoA. Tetradecanoyl-CoA + NADP+ <=> trans-Tetradec-2-enoyl-CoA + NADPH + H+ (R03989, EC 1.3.1.38). Catalysed by mitochondrial enoyl-[acyl-carrier protein] reductase / trans-2-enoyl-CoA reductase: 127409923, 127415854, 127452634, 127454407.
(25) Tetradecanoyl-CoA + Acetyl-CoA => 3-Oxopalmitoyl-CoA. Tetradecanoyl-CoA + Acetyl-CoA <=> CoA + 3-Oxopalmitoyl-CoA (R03991, EC 2.3.1.16). Catalysed by acetyl-CoA acyltransferase 2: acaa2; acetyl-CoA acyltransferase: 127409668, 127415662.
(26) 3-Oxopalmitoyl-CoA <=> (S)-3-Hydroxyhexadecanoyl-CoA. (S)-3-Hydroxyhexadecanoyl-CoA + NAD+ <=> 3-Oxopalmitoyl-CoA + NADH + H+ (R04737, EC 1.1.1.211, 1.1.1.35). Catalysed by 3-hydroxyacyl-CoA dehydrogenase: hadh; enoyl-CoA hydratase / long-chain 3-hydroxyacyl-CoA dehydrogenase: hadhaa, 127455035.
(27) (S)-3-Hydroxyhexadecanoyl-CoA <=> trans-Hexadec-2-enoyl-CoA. (S)-3-Hydroxyhexadecanoyl-CoA <=> trans-Hexadec-2-enoyl-CoA + H2O (R04738, EC 4.2.1.17). Catalysed by enoyl-CoA hydratase: echs1, 127414186; enoyl-CoA hydratase / long-chain 3-hydroxyacyl-CoA dehydrogenase: hadhaa, 127455035.
(28) trans-Hexadec-2-enoyl-CoA => Palmitoyl-CoA. Palmitoyl-CoA + NADP+ <=> trans-Hexadec-2-enoyl-CoA + NADPH + H+ (R01278, EC 1.3.1.38). Catalysed by mitochondrial enoyl-[acyl-carrier protein] reductase / trans-2-enoyl-CoA reductase: 127409923, 127415854, 127452634, 127454407.

[Further reactions]
Palmitoyl-CoA => Hexadecanoic acid. Palmitoyl-CoA + H2O <=> CoA + Hexadecanoic acid (R01274, EC 3.1.2.2, 3.1.2.22). Catalysed by acyl-coenzyme A thioesterase 1/2/4: 127410241, 127416403, acot19 (127437558); palmitoyl-protein thioesterase: ppt2b (127421067), 127421387, 127425146, ppt1 (127425436), 127430183; acyl-coenzyme A thioesterase 7: 127415186, 127424749.
Malonyl-CoA + Very-long-chain acyl-CoA => Very-long-chain 3-oxoacyl-CoA. Very-long-chain acyl-CoA + Malonyl-CoA <=> Very-long-chain 3-oxoacyl-CoA + CO2 + CoA (R10825, EC 2.3.1.199). Catalysed by elongation of very long chain fatty acids protein 6: elovl6l (127412158), 127412926, 127414205, elovl6 (127417899); elongation of very long chain fatty acids protein 2: 127432188, 127434106; elongation of very long chain fatty acids protein 5: 127411760, 127413627; elongation of very long chain fatty acids protein 1: 127426013, 127428149, elovl1a (127441409), 127441880; elongation of very long chain fatty acids protein 4: 127415203, 127418818, 127420552, 127424421, elovl8a (127440481), 127452644, 127454416; elongation of very long chain fatty acids protein 7: 127414696, 127424498, 127432611, 127433709.
Very-long-chain 3-oxoacyl-CoA => Very-long-chain (3R)-3-hydroxyacyl-CoA. Very-long-chain (3R)-3-hydroxyacyl-CoA + NADP+ <=> Very-long-chain 3-oxoacyl-CoA + NADPH + H+ (R10826, EC 1.1.1.330). Catalysed by 17beta-estradiol 17-dehydrogenase / very-long-chain 3-oxoacyl-CoA reductase: 127429747, 127436133, 127437771, 127446648, 127452234.
Very-long-chain (3R)-3-hydroxyacyl-CoA => Very-long-chain trans-2,3-dehydroacyl-CoA. Very-long-chain (3R)-3-hydroxyacyl-CoA <=> Very-long-chain trans-2,3-dehydroacyl-CoA + H2O (R10827, EC 4.2.1.134). Catalysed by very-long-chain (3R)-3-hydroxyacyl-CoA dehydratase: hacd4 (127413203), 127417243, 127428260, 127446878, 127448521, 127450301, 127456002.
Very-long-chain trans-2,3-dehydroacyl-CoA => Long-chain acyl-CoA. Very-long-chain acyl-CoA + NADP+ <=> Very-long-chain trans-2,3-dehydroacyl-CoA + NADPH + H+ (R10828, EC 1.3.1.93). Catalysed by very-long-chain enoyl-CoA reductase: tecrl2a (127432017), tecrl2b (127441058), 127442698, 127443824, 127444720, 127450699, 127451644.
Long-chain acyl-CoA => Long-chain fatty acid. Long-chain acyl-CoA + H2O <=> Long-chain fatty acid + CoA (R09450, EC 3.1.2.2). Catalysed by acyl-coenzyme A thioesterase 1/2/4: 127410241, 127416403, acot19; acyl-coenzyme A thioesterase THEM4: 127453393; acyl-coenzyme A thioesterase 7: 127415186, 127424749; acyl-coenzyme A thioesterase MBLAC2: 127416993, 127436668.

[Modules complete in this genome]
Fatty acid elongation in endoplasmic reticulum (M00415)
Fatty acid elongation in mitochondria (M00085)
